Butanoate metabolism in Chlorobium phaeobacteroides BS1
Subsystem of AGORA2 Chlorobium phaeobacteroides BS1, a genome-scale metabolic model of Chlorobium phaeobacteroides BS1, version 2.01. It holds 3 reactions and 3 genes.

- (S)-2-Acetolactate + H+ → (R)-Acetoin + CO2 in the cytosol. acetolactate decarboxylase (EC 4.1.1.5), encoded by CPHAMN1_RS06720.
- (R)-Acetoin + CoA + NAD+ ⇌ Acetaldehyde + Acetyl-CoA + H+ + NADH in the cytosol. acetoin dehydrogenase complex (EC 2.3.1.190), encoded by unknown gene and CPHAMN1_RS05195 and unknown genes.
- H2O + NAD+ + Succinic semialdehyde ⇌ 2 H+ + NADH + Succinate in the cytosol. succinate-semialdehyde dehydrogenase (NAD), reversible (EC 1.2.1.16, 1.2.1.24), encoded by CPHAMN1_RS10230.